AGORA2 Bacteroides sp 1 1 6: Drug metabolism (part 1 of 2)
Organism: Bacteroides sp 1 1 6
186 reactions and 3 genes.

1. 1-hydroxy S-ibuprofen beta-glucuronidase  extracellular, periplasmatic (1HIBUP_S_GLCAASEepp)
   1-hydroxy S-ibuprofen-glucuronide + H2O -> 1-hydroxy S-ibuprofen + D-glucuronate + H+  (periplasm)

2. 1-OH-midazolam-glucuronide beta-glucuronidase  extracellular, periplasmatic (1HMDGLUC_GLCAASEepp)
   1-OH-midazolam-glucuronide + H2O -> 1-OH-midazolam + D-glucuronate  (periplasm)

3. 2-hydroxy-atorvastatin-acyl-glucuronide beta-glucuronidase  extracellular, periplasmatic (2HATVACIDGLUC_GLCAASEepp)
   2-hydroxy-atorvastatin-acyl-glucuronide + H2O -> 2-hydroxy-atorvastatin-acid / ortho-hydroxy-atorvastatin acid + D-glucuronate + H+  (periplasm)

4. 2-hydroxy-atorvastatin-lactone-glucuronide beta-glucuronidase  extracellular, periplasmatic (2HATVLACGLUC_GLCAASEepp)
   2-hydroxy-atorvastatin-lactone-glucuronide + H2O -> 2-hydroxy-atorvastatin-lactone / ortho-hydroxy-atorvastatin lactone + D-glucuronate  (periplasm)

5. 2-hydroxy-S-ibuprofen beta-glucuronidase  extracellular, periplasmatic (2HIBUP_S_GLCAASEepp)
   2-hydroxy S-ibuprofen-glucuronide + H2O -> 2-hydroxy-S-ibuprofen + D-glucuronate + H+  (periplasm)

6. 2-Hydroxy Carbamazepine Glucuronide beta-glucuronidase  extracellular, periplasmatic (2OH_CBZ_GLC_GLCAASEepp)
   2-Hydroxy Carbamazepine Glucuronide + H2O -> 2-Hydroxycarbamazepine + D-glucuronate  (periplasm)

7. 2-Hydroxymetronidazole Glucuronide beta-glucuronidase  extracellular, periplasmatic (2OH_MTZ_GLC_GLCAASEepp)
   2-Hydroxymetronidazole Glucuronide + H2O -> 2-Hydroxymetronidazole + D-glucuronate  (periplasm)

8. 3-hydroxy S-ibuprofen beta-glucuronidase  extracellular, periplasmatic (3HIBUP_S_GLCAASEepp)
   3-hydroxy S-ibuprofen-glucuronide + H2O -> 3-hydroxy S-ibuprofen + D-glucuronate + H+  (periplasm)

9. 3-Hydroxy Carbamazepine Glucuronide beta-glucuronidase  extracellular, periplasmatic (3OH_CBZ_GLC_GLCAASEepp)
   3-Hydroxy Carbamazepine Glucuronide + H2O -> 3-Hydroxycarbamazepine + D-glucuronate  (periplasm)

10. 3-Hydroxydesloratadine Glucuronide beta-glucuronidase  extracellular, periplasmatic (3OH_DLOR_GLC_GLCAASEepp)
   3-Hydroxydesloratadine Glucuronide + H2O -> 3-Hydroxydesloratadine + D-glucuronate  (periplasm)

11. 3-Hydroxy N-Desethylamiodarone Glucuronide (3-Hydroxy_MDEA_Glc) (M15) beta-glucuronidase  extracellular, periplasmatic (3OH_MDEA_GLC_GLCAASEepp)
   3-Hydroxy N-Desethylamiodarone Glucuronide (3-Hydroxy_MDEA_Glc) (M15) + H2O -> 3-Hydroxy N-Desethylamiodarone (3-Hydroxy_MDEA) (M8) + D-glucuronate  (periplasm)

12. 3-Hydroxymorphinan O-Glucuronide beta-glucuronidase  extracellular, periplasmatic (3OH_MXN_GLC_GLCAASEepp)
   3-Hydroxymorphinan O-Glucuronide + H2O -> 3-Hydroxymorphinan + D-glucuronate  (periplasm)

13. 4-Dehydroxytempol 1-O-Glucuronide beta-glucuronidase  extracellular, periplasmatic (4DH_TPNO_1GLC_GLCAASEepp)
   4-Dehydroxytempol 1-O-Glucuronide + H2O -> 4-Dehydroxytempol + D-glucuronate + H+  (periplasm)

14. 4-OH-midazolam-glucuronide beta-glucuronidase  extracellular, periplasmatic (4HMDGLUC_GLCAASEepp)
   4-OH-midazolam-glucuronide + H2O -> 4-OH-midazolam + D-glucuronate  (periplasm)

15. 4-Hydroxydiclofenac Glucuronide beta-glucuronidase  extracellular, periplasmatic (4OH_DCF_GLC_GLCAASEepp)
   4-Hydroxydiclofenac Glucuronide + H2O -> 4-Hydroxydiclofenac + D-glucuronate + H+  (periplasm)

16. 4-Hydroxybenzyl Ketoprofen Glucuronide beta-glucuronidase  extracellular, periplasmatic (4OH_KP_GLC_GLCAASEepp)
   4-Hydroxybenzyl Ketoprofen Glucuronide + H2O -> 4-Hydroxybenzyl Ketoprofen + D-glucuronate + H+  (periplasm)

17. 4-Hydroxy Levamisole Glucuronide beta-glucuronidase  extracellular, periplasmatic (4OH_LEVOLE_GLC_GLCAASEepp)
   4-Hydroxy Levamisole Glucuronide + H2O -> 4-Hydroxy Levamisole (M1) + D-glucuronate  (periplasm)

18. 4-Hydroxymethamphetamine Glucuronide beta-glucuronidase  extracellular, periplasmatic (4OH_METH_GLC_GLCAASEepp)
   4-Hydroxymethamphetamine Glucuronide + H2O -> 4-Hydroxymethamphetamine + D-glucuronate + H+  (periplasm)

19. 4-Hydroxypropranolol Glucuronide beta-glucuronidase  extracellular, periplasmatic (4OH_PROPL_GLC_GLCAASEepp)
   4-Hydroxypropranolol Glucuronide + H2O -> 4-Hydroxypropanolol + D-glucuronate  (periplasm)

20. 4-Hydroxy Triazolam Glucuronide beta-glucuronidase  extracellular, periplasmatic (4OH_TRZ_GLC_GLCAASEepp)
   4-Hydroxy Triazolam Glucuronide + H2O -> 4-Hydroxytriazolam + D-glucuronate  (periplasm)

21. 4-Hydroxyvoriconazole Glucuronide beta-glucuronidase  extracellular, periplasmatic (4OH_VCZ_GLC_GLCAASEepp)
   4-Hydroxyvoriconazole Glucuronide + H2O -> 4-Hydroxyvoriconazole + D-glucuronate + H+  (periplasm)

22. 5-hydroxy-fluvastatin-glucuronide beta-glucuronidase  extracellular, periplasmatic (5OHFVSGLU_GLCAASEepp)
   5-hydroxy-fluvastatin-glucuronide + H2O -> 5-hydroxy-fluvastatin + D-glucuronate  (periplasm)

23. 5-Hydroxy-Sulfapyridine-O-Glucuronide beta-glucuronidase  extracellular, periplasmatic (5OH_SULFP_GLC_GLCAASEepp)
   5-Hydroxy-Sulfapyridine-O-Glucuronide + H2O -> 5-Hydroxy-Sulfapyridine + D-glucuronate + H+  (periplasm)

24. 6-beta-OH-gliclazide-glucuronide beta-glucuronidase  extracellular, periplasmatic (6BHGLZGLC_GLCAASEepp)
   6-beta-OH-gliclazide-glucuronide + H2O -> 6-beta-OH-gliclazide + D-glucuronate  (periplasm)

25. 6-hydroxy-fluvastatin-glucuronide beta-glucuronidase  extracellular, periplasmatic (6OHFVSGLU_GLCAASEepp)
   6-hydroxy-fluvastatin-glucuronide + H2O -> 6-hydroxy-fluvastatin + D-glucuronate  (periplasm)

26. 7-beta-OH-gliclazide beta-glucuronidase  extracellular, periplasmatic (7BHGLZ_GLCAASEepp)
   7-beta-OH-gliclazide-glucuronide + H2O -> 7-beta-OH-gliclazide + D-glucuronate  (periplasm)

27. 7-hydroxy-Efavirenz Glucuronide beta-glucuronidase  extracellular, periplasmatic (7OH_EFV_GLC_GLCAASEepp)
   7-hydroxy-Efavirenz Glucuronide + H2O -> 7-hydroxy-Efavirenz + D-glucuronate + H+  (periplasm)

28. 8 14-Dihydroxyefavirenz Glucuronide beta-glucuronidase  extracellular, periplasmatic (814DIOH_EFV_GLC_GLCAASEepp)
   8,14-Dihydroxyefavirenz Glucuronide + H2O -> 8,14-Dihydroxyefavirenz + D-glucuronate + H+  (periplasm)

29. 8-hydroxy-Efavirenz Glucuronide beta-glucuronidase  extracellular, periplasmatic (8OH_EFV_GLC_GLCAASEepp)
   8-hydroxy-Efavirenz Glucuronide + H2O -> 8-hydroxy-Efavirenz + D-glucuronate + H+  (periplasm)

30. Acetaminophen glucuronide beta-glucuronidase  extracellular, periplasmatic (ACMPGLU_GLCAASEepp)
   Acetaminophen glucuronide + H2O -> acetaminophen/ paracetamol + D-glucuronate  (periplasm)

31. Acetaminophen Glucuronide beta-glucuronidase  extracellular, periplasmatic (ACMP_GLC_GLCAASEepp)
   Acetaminophen Glucuronide + H2O -> acetaminophen/ paracetamol + D-glucuronate  (periplasm)

32. Acetyl 4-Aminobenzoylglycine Glucuronide beta-glucuronidase  extracellular, periplasmatic (AC_AMN_B_GLY_GLC_GLCAASEepp)
   Acetyl 4-Aminobenzoylglycine Glucuronide + H2O -> Acetyl 4-Aminobenzoylglycine + D-glucuronate  (periplasm)

33. Glycerone Phosphate Phosphohydrolase (Fostamatinib), periplasmatic (ALKP_R788epp)
   O2 [periplasm] + R788 (Fostamatinib) [periplasm] -> CO2 [periplasm] + H+ [cytosol] + phosphate [cytosol] + R406 [periplasm]

34. 4-Hydroxyalprazolam Glucuronide beta-glucuronidase  extracellular, periplasmatic (ALPZ_4OH_GLC_GLCAASEepp)
   4-Hydroxyalprazolam Glucuronide + H2O -> 4-Hydroxyalprazolam + D-glucuronate  (periplasm)

35. Alpha-Hydroxyalprazolam Glucuronide beta-glucuronidase  extracellular, periplasmatic (ALPZ_AOH_GLC_GLCAASEepp)
   Alpha-Hydroxyalprazolam Glucuronide + H2O -> Alpha-Hydroxyalprazolam + D-glucuronate  (periplasm)

36. Desmethylalfentanil Glucuronide (AM14 Glucuronide) beta-glucuronidase  extracellular, periplasmatic (AM14_GLC_GLCAASEepp)
   Desmethylalfentanil Glucuronide (AM14 Glucuronide) + H2O -> Desmethylalfentanil (AM14) + D-glucuronate + H+  (periplasm)

37. AM1c-glucuronide (cyclosporine) beta-glucuronidase  extracellular, periplasmatic (AM1CGLC_GLCAASEepp)
   AM1c-glucuronide (cyclosporine) + H2O -> AM1c (cyclosporine) + D-glucuronate  (periplasm)

38. N-(4-Hydroxyphenyl)Propanamide Glucuronide (AM5 Glucuronide) beta-glucuronidase  extracellular, periplasmatic (AM5_GLC_GLCAASEepp)
   N-(4-Hydroxyphenyl)Propanamide Glucuronide (AM5 Glucuronide) + H2O -> N-(4-Hydroxyphenyl)Propanamide (AM5) + D-glucuronate + H+  (periplasm)

39. Desmethylnoralfentanil Glucuronide (AM6 Glucuronide) beta-glucuronidase  extracellular, periplasmatic (AM6_GLC_GLCAASEepp)
   Desmethylnoralfentanil Glucuronide (AM6 Glucuronide) + H2O -> Desmethylnoralfentanil (AM6) + D-glucuronate + H+  (periplasm)

40. Carboxylamiodarone Glucuronide (M19) beta-glucuronidase  extracellular, periplasmatic (AMIO_C_GLC_GLCAASEepp)
   Carboxylamiodarone Glucuronide (M19) + H2O -> Carboxylamiodarone (M12) + D-glucuronate + H+  (periplasm)

41. Amiodarone Glucuronide (M16) beta-glucuronidase  extracellular, periplasmatic (AMIO_GLC_GLCAASEepp)
   Amiodarone Glucuronide (M16) + H2O -> Amiodarone + D-glucuronate + H+  (periplasm)

42. Amantadine M6 Glucuronide beta-glucuronidase  extracellular, periplasmatic (AMNTD_M6_GLC_GLCAASEepp)
   Amantadine M6 Glucuronide + H2O -> Oxidation Product Of M3 M6 + D-glucuronate  (periplasm)

43. 4-Aminobenzoylglycine Glucuronide beta-glucuronidase  extracellular, periplasmatic (AMN_B_GLY_GLC_GLCAASEepp)
   4-Aminobenzoylglycine Glucuronide + H2O -> 4-Aminobenzoylglycine + D-glucuronate  (periplasm)

44. atorvastatin-acyl-glucuronide / G2 beta-glucuronidase  extracellular, periplasmatic (ATVACYLGLUC_GLCAASEepp)
   atorvastatin-acyl-glucuronide / G2 -> atorvastatin-lactone + D-glucuronate  (periplasm)

45. atorvastatin-ether-glucuronide -G1 beta-glucuronidase  extracellular, periplasmatic (ATVETHGLUC_GLCAASEepp)
   atorvastatin-ether-glucuronide -G1 + 2 H2O -> atorvastatin-acid + 2 D-glucuronate  (periplasm)

46. atorvastatin-lactone-ether-glucuronide / G3 beta-glucuronidase  extracellular, periplasmatic (ATVLACGLUC_GLCAASEepp)
   atorvastatin-lactone-ether-glucuronide / G3 + H2O -> atorvastatin-lactone + D-glucuronate  (periplasm)

47. Bis-(P-Hydroxy-Phenyl)-Pyridyl-2-Methane Glucuronide beta-glucuronidase  extracellular, periplasmatic (BHPM_GLC_GLCAASEepp)
   Bis-(P-Hydroxy-Phenyl)-Pyridyl-2-Methane Glucuronide + H2O -> (Bis-(P-Hydroxyphenyl)-Pyridyl-2-Methane + D-glucuronate + H+  (periplasm)

48. BILR M10 beta-glucuronidase  extracellular, periplasmatic (BILR_M10_GLCAASEepp)
   BILR M10 + H2O -> BILR 355 + D-glucuronate + H+  (periplasm)

49. BILR M12 beta-glucuronidase  extracellular, periplasmatic (BILR_M12_GLCAASEepp)
   BILR M12 + H2O -> BILR M7 + D-glucuronate + H+  (periplasm)

50. BILR M15 beta-glucuronidase  extracellular, periplasmatic (BILR_M15_GLCAASEepp)
   BILR M15 + H2O -> BILR M14 + D-glucuronate + H+  (periplasm)

51. BILR M16 beta-glucuronidase  extracellular, periplasmatic (BILR_M16_GLCAASEepp)
   BILR M16 + H2O -> BILR 355 + D-glucuronate + H+  (periplasm)

52. Bosentan Glucuronide beta-glucuronidase  extracellular, periplasmatic (BSN_GLC_GLCAASEepp)
   Bosentan Glucuronide + H2O -> Bosentan + D-glucuronate + H+  (periplasm)

53. Benzoic acid glucuronide beta-glucuronidase  extracellular, periplasmatic (BZ_GLC_GLCAASEepp)
   Benzoic Acid Glucuronide + H2O -> benzoate + D-glucuronate + H+  (periplasm)

54. Chloramphenicol Microbiota nitroreduction (CAP_NR)
   Chloramphenicol + H+ + NADPH <-> H2O + NADP+ + Nitrosochloramphenicol  (cytosol)
   Genes: 469586.3.130.peg

55. S-carboxy ibuprofen beta-glucuronidase  extracellular, periplasmatic (CARIBUP_S_GLCAASEepp)
   S-carboxy ibuprofen glucuronide + H2O -> S-carboxy ibuprofen + D-glucuronate + H+  (periplasm)

56. Carbamazepine Glucuronide beta-glucuronidase  extracellular, periplasmatic (CBZ_GLC_GLCAASEepp)
   Carbamazepine Glucuronide + H2O -> Carbamazepine + D-glucuronate  (periplasm)

57. CD6168 Glucuronide beta-glucuronidase  extracellular, periplasmatic (CD6168_GLC_GLCAASEepp)
   CD6168 Glucuronide + H2O -> CD6168 + D-glucuronate + 2 H+  (periplasm)

58. Chloramphenicol 3-Glucuronide beta-glucuronidase  extracellular, periplasmatic (CHLPHNCL_GLC_GLCAASEepp)
   Chloramphenicol 3-Glucuronide + H2O -> Chloramphenicol + D-glucuronate  (periplasm)

59. Carboxycelecoxib Glucuronide beta-glucuronidase  extracellular, periplasmatic (CLCXB_C_GLC_GLCAASEepp)
   Carboxycelecoxib Glucuronide + H2O -> Carboxycelecoxib + D-glucuronate + H+  (periplasm)

60. Celecoxib Glucuronide beta-glucuronidase  extracellular, periplasmatic (CLCXB_GLC_GLCAASEepp)
   Celecoxib Glucuronide + H2O -> Celecoxib + D-glucuronate  (periplasm)

61. Clopidogrel Acyl-Beta-D-Glucuronide beta-glucuronidase  extracellular, periplasmatic (CLOBI_GLC_GLCAASEepp)
   Clopidogrel Acyl-Beta-D-Glucuronide + H2O -> Clopidogrel Carboxylic Acid + D-glucuronate  (periplasm)

62. cerivastatin-M1-glucuronide beta-glucuronidase  extracellular, periplasmatic (CVM1GLUC_GLCAASEepp)
   cerivastatin-M1-glucuronide + H2O -> cerivastatin-M1 + D-glucuronate  (periplasm)

63. cerivastatin-M23-glucuronide beta-glucuronidase  extracellular, periplasmatic (CVM23GLUC_GLCAASEepp)
   cerivastatin-M23-glucuronide + H2O -> cerivastatin-M23 + D-glucuronate  (periplasm)

64. Clonazepam Microbiota nitroreduction (CZP_NR)
   Clonazepam + 3 H+ + 3 NADPH <-> 7-Aminoclonazepam + 2 H2O + 3 NADP+  (cytosol)
   Genes: 469586.3.130.peg

65. Deaminated Amiodarone Glucuronide (M14) beta-glucuronidase  extracellular, periplasmatic (DAA_GLC_GLCAASEepp)
   Deaminated Amiodarone Glucuronide (M14) + H2O -> Deaminated Amiodarone (M5) + D-glucuronate  (periplasm)

66. Diclofenac Acyl Glucuronide beta-glucuronidase  extracellular, periplasmatic (DCF_GLC_GLCAASEepp)
   Diclofenac Acyl Glucuronide + H2O -> Diclofenac + D-glucuronate + H+  (periplasm)

67. Di-N-Desethylamiodarone Glucuronide Conjugate (DDEA_Glc) beta-glucuronidase  extracellular, periplasmatic (DDEA_GLC_GLCAASEepp)
   Di-N-Desethylamiodarone Glucuronide Conjugate (DDEA_Glc) + H2O -> Di-N-Desethylamiodarone (DDEA) + D-glucuronate  (periplasm)

68. Desmethylastemozole Glucuronide beta-glucuronidase  extracellular, periplasmatic (DES_ASTZL_GLC_GLCAASEepp)
   Desmethylastemozole Glucuronide + H2O -> Desmethylastemizole + D-glucuronate  (periplasm)

69. Cytidine Deaminase (Gemcitabine) (DFDCYTDD)
   Gemcitabine + H2O + H+ -> 2,2-Difluorodeoxyuridine + Ammonium  (cytosol)
   Genes: 469586.3.4585.peg

70. Digoxin 16-Glucuronide beta-glucuronidase  extracellular, periplasmatic (DIGOXIN_GLC_GLCAASEepp)
   Digoxin 16-Glucuronide + H2O -> Digoxin + D-glucuronate + H+  (periplasm)

71. Deleobuvir Glucuronide beta-glucuronidase  extracellular, periplasmatic (DLB_GLC_GLCAASEepp)
   Deleobuvir Glucuronide + H2O -> Deleobuvir + D-glucuronate + 2 H+  (periplasm)

72. Donepezil Metabolite M11 beta-glucuronidase  extracellular, periplasmatic (DNPZ_M11_GLCAASEepp)
   Donepezil Metabolite M11 + H2O -> 6-O-Desmethyldonepezil + D-glucuronate  (periplasm)

73. Donepezil Metabolite M12 beta-glucuronidase  extracellular, periplasmatic (DNPZ_M12_GLCAASEepp)
   Donepezil Metabolite M12 + H2O -> 5-O-Desmethyl Donepezil + D-glucuronate  (periplasm)

74. Donepezil Metabolite M13 beta-glucuronidase  extracellular, periplasmatic (DNPZ_M13_GLCAASEepp)
   Donepezil Metabolite M13 + H2O -> Donepezil Metabolite M9 + D-glucuronate  (periplasm)

75. Donepezil Metabolite M14 beta-glucuronidase  extracellular, periplasmatic (DNPZ_M14_GLCAASEepp)
   Donepezil Metabolite M14 + H2O -> Donepezil Metabolite M9 + D-glucuronate  (periplasm)

76. Etravarine Dihydroxylated Glucuronide beta-glucuronidase  extracellular, periplasmatic (DOH_ETR_GLC_GLCAASEepp)
   Etravarine Dihydroxylated Glucuronide + H2O -> Etravarine Dihydroxylated (M4, M5, M6) + D-glucuronate + H+  (periplasm)

77. Dihydroxyvoriconazole Glucuronide beta-glucuronidase  extracellular, periplasmatic (DOH_VCZ_GLC_GLCAASEepp)
   Dihydroxyvoriconazole Glucuronide + H2O -> Dihydroxyvoriconazole + D-glucuronate + H+  (periplasm)

78. Dextrorphan O-Glucuronide beta-glucuronidase  extracellular, periplasmatic (DXO_GLC_GLCAASEepp)
   Dextrorphan O-Glucuronide + H2O -> Dextrorphan + D-glucuronate + H+  (periplasm)

79. Efavirenz Glucuronide beta-glucuronidase  extracellular, periplasmatic (EFV_GLC_GLCAASEepp)
   Efavirenz Glucuronide + H2O -> Efavirenz + D-glucuronate + H+  (periplasm)

80. Eltrombopag Glucuronide (M2) beta-glucuronidase  extracellular, periplasmatic (ELTR_GLC_GLCAASEepp)
   Eltrombopag Glucuronide (M2) + H2O -> Eltrombopag + D-glucuronate + H+  (periplasm)

81. Eltrombopag M4 (Glucuronide Conjugate) beta-glucuronidase  extracellular, periplasmatic (ELTR_M4_GLCAASEepp)
   Eltrombopag M4 (Glucuronide Conjugate) + H2O -> D-glucuronate + H+ + Sb_Y (Intermediate Of M4)  (periplasm)

82. Estradiol-17-glucuronide beta-glucuronidase  extracellular, periplasmatic (ESTRADIOLGLC_GLCAASEepp)
   17beta-estradiol 3-glucosiduronic acid + H2O -> Estradiol c + D-glucuronate + H+  (periplasm)

83. Estriol-16-glucuronide beta-glucuronidase  extracellular, periplasmatic (ESTRIOLGLC_GLCAASEepp)
   16-Glucuronide-estriol + H2O -> Estriol c + D-glucuronate + H+  (periplasm)

84. Estrone-3-glucuronide beta-glucuronidase  extracellular, periplasmatic (ESTRONEGLC_GLCAASEepp)
   estrone 3-glucosiduronic acid + H2O -> Estrone cytosol + D-glucuronate + H+  (periplasm)

85. Ezetimibe Glucuronide beta-glucuronidase  extracellular, periplasmatic (EZTMB_GLC_GLCAASEepp)
   Ezetimibe Glucuronide + H2O -> Ezetimibe + D-glucuronate  (periplasm)

86. fluvstatin-glucuronide beta-glucuronidase  extracellular, periplasmatic (FVSGLUC_GLCAASEepp)
   fluvstatin-glucuronide + H2O -> fluvastatin + D-glucuronate  (periplasm)

87. des-isopropyl-dihydro-fluvastatin-tetranor-glucuronide beta-glucuronidase  extracellular, periplasmatic (FVSTETGLU_GLCAASEepp)
   des-isopropyl-dihydro-fluvastatin-tetranor-glucuronide + H2O -> des-isopropyl-dihydro-fluvastatin-tetranor + D-glucuronate  (periplasm)

88. B-Galactosidase (Lactulose), Extracellular, periplasmatic (GALASE_LACTLepp)
   H2O + Lactulose -> D-Fructose + D-Galactose  (periplasm)

89. Glycocholate hydrolysis by bile salt hydrolase (EC 3.5.1.24), periplasmatic (GCHOLBHSepp)
   glycocholate + H2O -> Cholate + Glycine + H+  (periplasm)

90. Beta-glucuronidase, heparin degradation, periplasmatic (GLCAASE_HSepp)
   H2O + Heparan sulfate degradation product 12 -> D-glucuronate + Heparan sulfate degradation product 13  (periplasm)

91. Galantamine Glucuronide beta-glucuronidase  extracellular, periplasmatic (GLTMN_GLC_GLCAASEepp)
   Galantamine Glucuronide + H2O -> D-glucuronate + Galantamine  (periplasm)

92. Gemfibrozil 1-O-Beta-Glucuronide beta-glucuronidase  extracellular, periplasmatic (GMFL_GLC_GLCAASEepp)
   Gemfibrozil 1-O-Beta-Glucuronide + H2O -> D-glucuronate + Gemfibrozil + H+  (periplasm)

93. M3 Glucuronide beta-glucuronidase  extracellular, periplasmatic (GMFL_MIII_GLC_GLCAASEepp)
   M3 Glucuronide + H2O -> D-glucuronate + Gemfibrozil M3 (Benzoic Acid Metabolite) + H+  (periplasm)

94. M2 Glucuronide beta-glucuronidase  extracellular, periplasmatic (GMFL_MII_GLC_GLCAASEepp)
   M2 Glucuronide + H2O -> D-glucuronate + Gemfibrozil M2 (Benzyl Alcohol Metabolite) + H+  (periplasm)

95. M1 Glucuronide beta-glucuronidase  extracellular, periplasmatic (GMFL_MI_GLC_GLCAASEepp)
   M1 Glucuronide + H2O -> D-glucuronate + Gemfibrozil M1 (4-Ring Hydroxylated Metabolite) + H+  (periplasm)